Alpha-ribazole biosynthesis in Leptospira dzoumogneensis

Class: Nucleoside biosynthesis. Proteins placed by automatic annotation (unreviewed entries).

Sub-pathway: alpha-ribazole from 5,6-dimethylbenzimidazole
Step 1 of 2: nicotinate-nucleotide--dimethylbenzimidazole phosphoribosyltransferase (EC 2.4.2.21). Genes: cobT (EHR06_16700, A0A4Z1AII0)
  5,6-dimethylbenzimidazole + nicotinate beta-D-ribonucleotide = alpha-ribazole 5'-phosphate + nicotinate + H(+) [RHEA:11196]
